Beta-alanine biosynthesis in Pseudocohnilembus persalinus

Class: Amino-acid biosynthesis. Proteins placed by automatic annotation (unreviewed entries).

Other members. Genes: PPERSA_12157 (A0A0V0R6T5), PPERSA_12158 (A0A0V0R7P5)
